Threonine biosynthesis in Bacillus subtilis sub subtilis 168

Genome GCF_000009045.1 (Bacilli); 3 of 3 orthologous groups present.

- ThrB, Homoserine kinase (COG0083; EC 2.7.1.39): BSU_32240 (NP_391104.1, 309 aa)
- SrkA, Homoserine kinase (COG2334; EC 2.7.1.39): BSU_06640 (NP_388546.1, 336 aa)
- ThrC, Threonine synthase (COG0498; EC 4.2.3.1): BSU_32250 (NP_391105.1, 352 aa)
